Threonine biosynthesis in Nanchangia anserum C64

Genome GCF_015240065.1 (Actinomycetota); 2 of 3 orthologous groups present.

- ThrB, Homoserine kinase (COG0083; EC 2.7.1.39): H8R18_RS02060 (WP_191072141.1, 296 aa)
  L-homoserine + ATP = O-phospho-L-homoserine + ADP + H(+)
- ThrC, Threonine synthase (COG0498; EC 4.2.3.1): H8R18_RS02055 (WP_191072142.1, 366 aa)
  O-phospho-L-homoserine + H2O = L-threonine + phosphate
Not found in this genome: SrkA (COG2334)
